S-adenosyl-L-methionine biosynthesis in Trinickia violacea

Class: Amino-acid biosynthesis. Proteins placed by automatic annotation (unreviewed entries).

Sub-pathway: S-adenosyl-L-methionine from L-methionine
Step 1 of 1: methionine adenosyltransferase (EC 2.5.1.6). Genes: metK (FAZ95_01215, A0A4P8IPT6), metK (FAZ95_21100, A0A4P8IVH4)
  L-methionine + ATP + H2O = S-adenosyl-L-methionine + phosphate + diphosphate [RHEA:21080]
